Clusters of the STRING functional association network
Organism: Methanothermobacter thermautotrophicus str. Delta H
Each line gives the genes, then the name.

fusA, rpl21e, rps15, rps3ae, rps4e, rpl31e, rps19e, rpl11, rpl12, rpl5, rps14, rpl19e, rps5, rpl24e, rps24e, rpl14e, rps13, rps4, rpl18e, rps2, rpl40e, rps19, rpl22, rps17e, eif5a, rps3 -> Structural molecule activity
fusA, rpl21e, rps3ae, rps4e, rpl31e, rps14, rps5, rpl14e, rps13, rpl18e, rps2, rpl22, eif5a -> Mixed, incl. Ribosomal protein L2, domain 2, and Small ribosomal subunit
MTH_RS05225, nrdD, MTH_RS07595, dut, tmk, dcd, pyrG -> Mixed, incl. 2-deoxyribonucleotide metabolic process, and Thymidylate kinase
fusA, rpl21e, rps4e, rps14, rps5, rpl14e, rpl18e -> Mixed, incl. Ribosomal protein L2, domain 2, and EF-G domain III/V-like
MTH_RS04885, korA, korB, korC, sucC, pycB, MTH_RS05295, ppsA, MTH_RS06690, tfrA, MTH_1603, MTH_1604, MTH_RS08270, MTH_RS08315, MTH_RS08320, MTH_RS08325, porB, porA, porC, MTH_RS08855, MTH_RS08860, tfrB, MTH_1851, iorA, iorB, mdh, MTH_RS09170, pycA, acs, mvk, MTH_RS00235, fni, rnj, idsA, MTH_RS02490, MTH_RS02495, hmgA, sucD, MTH_698, MTH_RS03275, MTH_RS03280, MTH_RS03285, MTH_702, vorC, vorB, vorA, MTH_RS03720, MTH_RS03725, MTH_RS04310, ppcA, MTH_RS04550, MTH_RS04555 -> Carbon fixation pathways in prokaryotes, and Terpenoid backbone biosynthesis
MTH_RS04885, korA, korB, korC, sucC, pycB, MTH_RS05295, ppsA, MTH_RS06690, tfrA, MTH_1603, MTH_1604, MTH_RS08270, MTH_RS08315, MTH_RS08320, MTH_RS08325, porB, porA, porC, tfrB, mdh, MTH_RS09170, pycA, acs, mvk, MTH_RS00235, fni, rnj, idsA, MTH_RS02490, MTH_RS02495, hmgA, sucD, MTH_698, MTH_RS03275, MTH_RS03280, MTH_RS03285, MTH_702, vorC, vorB, vorA, MTH_RS03720, MTH_RS03725, MTH_RS04310, ppcA, MTH_RS04550, MTH_RS04555 -> Carbon fixation pathways in prokaryotes, and Terpenoid backbone biosynthesis
MTH_RS04885, korA, korB, korC, sucC, pycB, MTH_RS05295, ppsA, tfrA, MTH_1603, MTH_1604, MTH_RS08270, MTH_RS08315, MTH_RS08320, MTH_RS08325, porB, porA, porC, tfrB, mdh, MTH_RS09170, pycA, acs, MTH_RS02490, MTH_RS02495, sucD, MTH_698, MTH_RS03275, MTH_RS03280, MTH_RS03285, MTH_702, vorC, vorB, vorA, ppcA, MTH_RS04550, MTH_RS04555 -> Carbon fixation pathways in prokaryotes, and 3-methyl-2-oxobutanoate dehydrogenase (ferredoxin) activity
MTH_RS04885, korA, korB, korC, sucC, pycB, MTH_RS05295, ppsA, tfrA, MTH_RS08270, MTH_RS08315, MTH_RS08320, MTH_RS08325, porB, porA, porC, tfrB, mdh, MTH_RS09170, pycA, acs, MTH_RS02490, MTH_RS02495, sucD, ppcA, MTH_RS04550, MTH_RS04555 -> Carbon fixation pathways in prokaryotes
MTH_RS04885, korA, korB, korC, MTH_RS08320, MTH_RS08325, porB, porA, porC, MTH_RS02490, MTH_RS02495 -> Butanoate metabolism, and 2-oxoacid:acceptor oxidoreductase, gamma subunit, pyruvate/2-ketoisovalerate
MTH_RS04885, korA, korB, korC, MTH_RS02490, MTH_RS02495 -> 2-oxoglutarate synthase activity, and Butanoate metabolism
MTH_RS08320, MTH_RS08325, porB, porA, porC -> Nitrotoluene degradation
sucC, MTH_RS05295, tfrA, MTH_RS08270, MTH_RS08315, tfrB, mdh, MTH_RS09170, acs, sucD, MTH_RS04550, MTH_RS04555 -> Citrate cycle (TCA cycle), and Acetyl-coenzyme A synthetase N-terminus
MTH_RS05295, MTH_RS08315, mdh, MTH_RS09170, MTH_RS04550, MTH_RS04555 -> Fumarase C-terminus, and Fumarate hydratase (Fumerase)
MTH_RS03280, MTH_RS03285, MTH_702, vorC, vorB, vorA -> 3-methyl-2-oxobutanoate dehydrogenase (ferredoxin) activity, and Cupin domain
mvk, MTH_RS00235, fni, rnj, idsA, hmgA, MTH_RS03720 -> Terpenoid backbone biosynthesis
MTH_RS08855, MTH_RS08860, MTH_1851, iorA, iorB -> Indolepyruvate ferredoxin oxidoreductase activity, and Alpha/beta knot methyltransferases
speB, pdaD, suhB, nadK, MTH_RS04130, MTH_RS04135 -> Mixed, incl. Arginine and proline metabolism, and Polyol metabolic process
rps3ae, rpl31e, rps13, rps2, rpl22, eif5a -> Mixed, incl. Ribosome binding, and Ribosomal protein S13-like, H2TH
MTH_RS04630, MTH_RS04635, MTH_RS04645, MTH_RS04650, MTH_RS10050, MTH_RS04655, MTH_RS04665, MTH_RS04670, MTH_988, MTH_989 -> Mixed, incl. TfuA-like, core, and Peptidase M24
MTH_RS04630, MTH_RS04645, MTH_RS04650, MTH_RS10050, MTH_RS04655 -> Mixed, incl. Peptidase M24, and Aldehyde/histidinol dehydrogenase
MTH_RS05205, MTH_RS05635, MTH_RS06050, fpaA, MTH_RS06455, rdxA, MTH_RS06470, MTH_RS06940, hcp, MTH_RS00680, MTH_RS07275, MTH_RS00685, MTH_RS00690, MTH_RS07390, MTH_RS00695, MTH_RS00700, rd, MTH_RS07550, MTH_RS00710, MTH_RS00715, MTH_RS00720, sod, MTH_RS08355, MTH_RS08365, MTH_RS08370, MTH_RS08375, MTH_RS08380, MTH_RS08385, MTH_RS08740, msrA, MTH_RS02895, MTH_RS03035, trxB, msrB, MTH_RS03520, MTH_RS03525, MTH_RS09885, MTH_RS09890, MTH_RS03535, rbr, MTH_RS03545, MTH_RS03550, MTH_RS03555, MTH_RS03795, hmtA1, MTH_RS03870 -> Mixed, incl. Iron ion binding, and Oxidoreductase activity, acting on a sulfur group of donors
MTH_RS05205, MTH_RS05635, MTH_RS06050, fpaA, MTH_RS06455, rdxA, MTH_RS06470, MTH_RS06940, hcp, MTH_RS00680, MTH_RS07275, MTH_RS00685, MTH_RS00690, MTH_RS07390, MTH_RS00695, MTH_RS00700, rd, MTH_RS07550, MTH_RS00710, MTH_RS00715, MTH_RS00720, sod, MTH_RS08355, MTH_RS08365, MTH_RS08370, MTH_RS08375, MTH_RS08380, MTH_RS08385, MTH_RS08740, msrA, MTH_RS02895, MTH_RS03035, trxB, msrB, MTH_RS03545, MTH_RS03795, hmtA1, MTH_RS03870 -> Mixed, incl. Iron ion binding, and Oxidoreductase activity, acting on a sulfur group of donors
MTH_RS05205, MTH_RS05635, MTH_RS06050, fpaA, MTH_RS06455, rdxA, MTH_RS06470, MTH_RS06940, hcp, MTH_RS00680, MTH_RS07275, MTH_RS00685, MTH_RS00690, MTH_RS07390, MTH_RS00695, MTH_RS00700, rd, MTH_RS07550, MTH_RS00710, MTH_RS00715, MTH_RS00720, sod, MTH_RS08740, msrA, MTH_RS02895, MTH_RS03035, trxB, msrB, MTH_RS03545, MTH_RS03795 -> Mixed, incl. Electron transport, and Oxidoreductase activity, acting on a sulfur group of donors
MTH_RS05205, MTH_RS05635, MTH_RS06050, MTH_RS06470, MTH_RS06940, hcp, MTH_RS07275, MTH_RS07390, MTH_RS07550, MTH_RS00720, sod, msrA, MTH_RS02895, MTH_RS03035, trxB, msrB, MTH_RS03795 -> Mixed, incl. Oxidoreductase activity, acting on a sulfur group of donors, and Rhodanese Homology Domain
MTH_RS05205, MTH_RS06050, MTH_RS06470, MTH_RS07550, MTH_RS00720, sod, msrA, MTH_RS02895, MTH_RS03035, trxB, msrB, MTH_RS03795 -> Mixed, incl. Oxidoreductase activity, acting on a sulfur group of donors, and Rhodanese Homology Domain
MTH_RS00720, msrA, trxB, msrB, MTH_RS03795 -> Oxidoreductase activity, acting on a sulfur group of donors
MTH_RS05205, MTH_RS06050, MTH_RS06470, sod, MTH_RS02895 -> Rhodanese Homology Domain, and Cell redox homeostasis
MTH_RS05635, MTH_RS06940, hcp, MTH_RS07275, MTH_RS07390 -> Cupin 2, conserved barrel, and Prismane/CO dehydrogenase family
fpaA, MTH_RS06455, rdxA, MTH_RS00680, MTH_RS00685, MTH_RS00690, MTH_RS00695, MTH_RS00700, rd, MTH_RS00710, MTH_RS00715, MTH_RS08740, MTH_RS03545 -> Iron ion binding, and Rubredoxin-oxygen oxidoreductase
MTH_RS00700, rd, MTH_RS00710, MTH_RS00715, MTH_RS03545 -> Rubredoxin, and Cation homeostasis
MTH_RS08355, MTH_RS08365, MTH_RS08370, MTH_RS08375, MTH_RS08380 -> Mixed, incl. PP-loop family, and 6-phosphogluconate dehydrogenase, domain 2
MTH_RS09885, MTH_RS09890, MTH_RS03535, rbr, MTH_RS03550, MTH_RS03555 -> Mixed, incl. Spermatogenesis-associated protein 20, and Rubrerythrin
rps15, rps19e, rpl11, rpl12, rpl5, rpl19e, rpl24e, rps24e, rps4, rpl40e, rps19, rps17e, rps3 -> Structural molecule activity
MTH_RS06475, MTH_RS07215, MTH_RS07335, MTH_RS02610, MTH_RS04185, MTH_RS04195, MTH_RS04200, MTH_RS04210, xerA, MTH_RS04220, MTH_RS04225, MTH_RS04230, MTH_RS04235, MTH_RS04240, MTH_RS04245, arsB -> Mostly uncharacterized, incl. Anion transmembrane transporter activity, and Serine protease
MTH_RS06475, MTH_RS07215, MTH_RS07335, MTH_RS04220, MTH_RS04225, MTH_RS04230, MTH_RS04235, MTH_RS04240, MTH_RS04245, arsB -> Mixed, incl. Anion transmembrane transporter activity, and Thioredoxin domain
MTH_RS04220, MTH_RS04225, MTH_RS04230, MTH_RS04235, MTH_RS04240 -> Mixed, incl. Thioredoxin domain, and Oxidoreductase activity, acting on the CH-NH group of donors, NAD or NADP as acceptor
MTH_RS02610, MTH_RS04185, MTH_RS04195, MTH_RS04200, MTH_RS04210, xerA -> Mixed, incl. Serine protease, and Cation homeostasis
MTH_RS06890, MTH_RS07575, MTH_RS07605, glmM, MTH_RS07625, MTH_RS07640, mtnP, rtcB, MTH_RS07655, MTH_RS01040, MTH_RS01045, mtxX, uppS, MTH_RS01060 -> Mixed, incl. Calcium, and Purine salvage
MTH_RS07575, MTH_RS07605, glmM, MTH_RS07625, MTH_RS07640, mtnP, rtcB, MTH_RS07655 -> Mixed, incl. Calcium, and Purine salvage
MTH_RS01040, MTH_RS01045, mtxX, uppS, MTH_RS01060 -> Mixed, incl. TatD related DNase, and Prenyltransferase activity
